One subsystem of AGORA2 Bacteroides graminisolvens DSM 19988, a genome-scale metabolic model of Bacteroides graminisolvens DSM 19988, version 2.01: 4 reactions and 2 genes.

1. Myo-inositol-1-phosphate isomerase, EC 5.5.1.4
   1D-myo-inositol 1-phosphate(2-) <=> D-Glucose 6-phosphate  (cytosol)
   Genes: g.207058.CDS.1677

2. Myo-Inositol 1-Phosphatase, EC 3.1.3.25
   H2O + 1D-myo-inositol 1-phosphate(2-) => myo-inositol + phosphate  (cytosol)
   Genes: g.207058.CDS.3174

3. Myo-Inositol 3-Phosphatase, EC 3.1.3.25
   H2O + 1D-myo-inositol 3-phosphate(2-) => myo-inositol + phosphate  (cytosol)
   Genes: g.207058.CDS.3174

4. Myo-Inositol 4-Phosphatase, EC 3.1.3.25
   H2O + 1D-myo-inositol 4-phosphate(2-) => myo-inositol + phosphate  (cytosol)
   Genes: g.207058.CDS.3174

Subsystem: Inositol phosphate metabolism